L-threonine biosynthesis in Rhodococcus erythropolis PR4

Class: Amino-acid biosynthesis. Proteins placed by automatic annotation (unreviewed entries).

Sub-pathway: L-threonine from L-aspartate
Step 1 of 5: aspartate kinase (EC 2.7.2.4). Genes: ask (RER_04140, C0ZN70)
  L-aspartate + ATP = 4-phospho-L-aspartate + ADP [RHEA:23776]
Step 2 of 5: aspartate-semialdehyde dehydrogenase (EC 1.2.1.11). Genes: asd (RER_04150, C0ZN71)
  L-aspartate 4-semialdehyde + phosphate + NADP(+) = 4-phospho-L-aspartate + NADPH + H(+) [RHEA:24284]
Step 3 of 5: homoserine dehydrogenase (EC 1.1.1.3). Genes: hom (RER_39220, C1A1Z5)
  L-homoserine + NAD(+) = L-aspartate 4-semialdehyde + NADH + H(+) [RHEA:15757]
  L-homoserine + NADP(+) = L-aspartate 4-semialdehyde + NADPH + H(+) [RHEA:15761]
Step 5 of 5: threonine synthase (EC 4.2.3.1). Genes: thrC (RER_39210, C1A1Z4)
  O-phospho-L-homoserine + H2O = L-threonine + phosphate [RHEA:10840]
